A KEGG organism pathway
Organism: Vagococcus carniphilus (Prokaryotes > Bacteria > Bacilli > Vagococcus)
Genes are placed on KEGG's reference pathway by orthology. The organism may not use every step.

Reaction sequence 1:
(1) L-Serine => O-Acetyl-L-serine. L-Serine + Acetyl-CoA <=> O-Acetyl-L-serine + CoA (R00586, EC 2.3.1.30). Catalysed by serine O-acetyltransferase: cysE (H9L18_13345).
(2) O-Acetyl-L-serine + Hydrogen sulfide => L-Cysteine. O-Acetyl-L-serine + Hydrogen sulfide <=> L-Cysteine + Acetate (R00897, EC 2.5.1.47). Catalysed by cysteine synthase: cysK (H9L18_09685).

Further reactions:
  3'-Phosphoadenylyl sulfate => Adenylyl sulfate. 3'-Phosphoadenylyl sulfate + H2O <=> Adenylyl sulfate + Orthophosphate (R00508, EC 3.1.3.7). Catalysed by bifunctional oligoribonuclease and PAP phosphatase NrnA: H9L18_02690.
  Alkanesulfonate => Sulfite. Alkanesulfonate + Reduced FMN + Oxygen <=> Aldehyde + FMN + Sulfite + H2O (R07210, EC 1.14.14.5). Catalysed by FMN reductase: H9L18_08665.
  Methanesulfonic acid => Sulfite. Methanesulfonic acid + Reduced FMN + Oxygen <=> FMN + Sulfite + H2O + Formaldehyde (R10206, EC 1.14.14.34, 1.14.14.5). Catalysed by FMN reductase: H9L18_08665.

Compounds on the reference map, across all species:
Acetate; Succinate; 3'-Phosphoadenylyl sulfate; Adenosine 3',5'-bisphosphate; Sulfate; L-Serine; L-Methionine; Acetaldehyde; Sulfur; Sulfite; L-Cysteine; L-Homocysteine; Adenylyl sulfate; Taurine; L-Homoserine; Hydrogen sulfide; Thiosulfate; Methanethiol; Acrylic acid; Dimethyl sulfide; Propenoyl-CoA; O-Acetyl-L-serine; 3-Hydroxypropanoate; O-Succinyl-L-homoserine; 4-Methylthio-2-oxobutanoic acid; Trithionate; Tetrathionate; S-Methyl-L-methionine; 2-(Methylthio)ethanesulfonate; S,S-Dimethyl-beta-propiothetin; 3-(Methylthio)propanoate; Dimethyl sulfone; Dimethyl sulfoxide; Methanesulfonic acid; Alkanesulfonate; S-Sulfanylglutathione; Polysulfide; 3-(Methylthio)propanoyl-CoA; 3-(Methylthio)acryloyl-CoA; (2R)-2-Hydroxy-4-(methylsulfanyl)butanoate; (2R)-4-(Dimethylsulfaniumyl)-2-hydroxybutanoate; Protein-trisulfide; 3-Aminopropyl(dimethyl)sulfanium; 3-Dimethylsulfoniopropionaldehyde

The pathway described above: Sulfur metabolism - Vagococcus carniphilus
KEGG pathway vcp00920
Class: Metabolism > Energy metabolism

Sulfur is an essential element for life and the metabolism of organic sulfur compounds plays an important role in the global sulfur cycle. Sulfur occurs in various oxidation states ranging from +6 in sulfate to -2 in sulfide (H2S). Sulfate reduction can occur in both an energy consuming assimilatory pathway and an energy producing dissimilatory pathway. The assimilatory pathway, which is found in a wide range of organisms, produces reduced sulfur compounds for the biosynthesis of S-containing amino acids and does not lead to direct excretion of sulfide. In the dissimilatory pathway, which is restricted to obligatory anaerobic bacterial and archaeal lineages, sulfate (or sulfur) is the terminal electron acceptor of the respiratory chain producing large quantities of inorganic sulfide. Both pathways start from the activation of sulfate by reaction with ATP to form adenylyl sulfate (APS). In the assimilatory pathway APS is converted to 3'-phosphoadenylyl sulfate (PAPS) and then reduced to sulfite, and sulfite is further reduced to sulfide by the assimilatory sulfite reductase. In the dissimilatory pathway APS is directly reduced to sulfite, and sulfite is further reduced to sulfide by the dissimilatory sulfite reductase. The capacity for oxidation of sulfur is quite widespread among bacteria and archaea, comprising phototrophs and chemolithoautotrophs. The SOX (sulfur-oxidation) system is a well-known sulfur oxidation pathway and is found in both photosynthetic and non-photosynthetic sulfur-oxidizing bacteria. Green sulfur bacteria and purple sulfur bacteria carry out anoxygenic photosynthesis with reduced sulfur compounds such as sulfide and elemental sulfur, as well as thiosulfate (in some species with the SOX system), as the electron donor for photoautotrophic growth. In some chemolithoautotrophic sulfur oxidizers (such as Thiobacillus denitrificans), it has been suggested that dissimilatory sulfur reduction enzymes operate in the reverse direction, forming a sulfur oxidation pathway from sulfite to APS and then to sulfate.

Modules complete in this genome:
  Cysteine biosynthesis, serine => cysteine (M00021)

Related pathways:
  Glycine, serine and threonine metabolism; Cysteine and methionine metabolism; Propanoate metabolism; Methane metabolism; Other carbon fixation pathways
